Organism: Magnolia biondii
Source: MapMan bin assignment (PLAZA 5.0)

Genes assigned to this bin (3):
- MBI10_g02379_MAGBIO
- MBI19_g03255_MAGBIO
- MBI07_g31016_MAGBIO

MapMan bin: RNA biosynthesis > RNA polymerase II-dependent transcription > RNA polymerase-II phosphorylation/dephosphorylation > group-III phosphatase
Identifier: 15.3.2.4
Parent bin: RNA biosynthesis > RNA polymerase II-dependent transcription > RNA polymerase-II phosphorylation/dephosphorylation
